A KEGG organism pathway
Organism: Spiroplasma chinense (Prokaryotes > Bacteria > Mycoplasmatota > Spiroplasma)
Genes are placed on KEGG's reference pathway by orthology. The organism may not use every step.

Reactions:
D-Glucose 1-phosphate <=> D-Glucose 6-phosphate (R08639, EC 5.4.2.2). Catalysed by phosphoglucomutase: pgm (SCHIN_v1c04490).
myo-Inositol => 2,4,6/3,5-Pentahydroxycyclohexanone. myo-Inositol + NAD+ <=> 2,4,6/3,5-Pentahydroxycyclohexanone + NADH + H+ (R01183, EC 1.1.1.18). Catalysed by myo-inositol 2-dehydrogenase / D-chiro-inositol 1-dehydrogenase: iolG (SCHIN_v1c06480).
D-Glucose => D-Glucose 6-phosphate. ATP + D-Glucose <=> ADP + D-Glucose 6-phosphate (R00299, EC 2.7.1.2). Catalysed by glucokinase: glk (SCHIN_v1c02750), glk (SCHIN_v1c03140), glk (SCHIN_v1c03500), glk (SCHIN_v1c06590).

The pathway described above: Streptomycin biosynthesis - Spiroplasma chinense
KEGG pathway schi00521
Class: Metabolism > Biosynthesis of other secondary metabolites
